NAD(+) biosynthesis in Xylanimonas allomyrinae

Class: Cofactor biosynthesis. Proteins placed by automatic annotation (unreviewed entries).

Sub-pathway: iminoaspartate from L-aspartate (oxidase route)
Step 1 of 1: L-aspartate oxidase (EC 1.4.3.16). Genes: nadB (ET495_14735, A0A4P6EQV9)
  L-aspartate + O2 = iminosuccinate + H2O2 [RHEA:25876]

Sub-pathway: nicotinate D-ribonucleotide from nicotinate
Step 1 of 1: nicotinate phosphoribosyltransferase (EC 6.3.4.21). Genes: ET495_00900 (A0A4P6EP22)
  5-phospho-alpha-D-ribose 1-diphosphate + nicotinate + ATP + H2O = nicotinate beta-D-ribonucleotide + ADP + phosphate + diphosphate [RHEA:36163]

Sub-pathway: quinolinate from iminoaspartate
Step 1 of 1: quinolinate synthase (EC 2.5.1.72). Genes: nadA (ET495_14740, A0A4P6ENG3)
  iminosuccinate + dihydroxyacetone phosphate = quinolinate + phosphate + 2 H2O + H(+) [RHEA:25888]

Sub-pathway: nicotinate D-ribonucleotide from quinolinate
Step 1 of 1: nicotinate-nucleotide diphosphorylase (carboxylating) (EC 2.4.2.19). Genes: ET495_14730 (A0A4P6EQ46)
  nicotinate beta-D-ribonucleotide + CO2 + diphosphate = quinolinate + 5-phospho-alpha-D-ribose 1-diphosphate + 2 H(+) [RHEA:12733]

Sub-pathway: deamido-NAD(+) from nicotinate D-ribonucleotide
Step 1 of 1: nicotinate-nucleotide adenylyltransferase (EC 2.7.7.18). Genes: nadD (ET495_01205, A0A4P6EI72)
  nicotinate beta-D-ribonucleotide + ATP + H(+) = deamido-NAD(+) + diphosphate [RHEA:22860]
